One subsystem of EMBL GEMs Thaumasiovibrio occultus C4II189, a genome-scale metabolic model of Thaumasiovibrio occultus C4II189: 6 reactions and 3 genes.
The model file names no subsystems; reactions are grouped by the subsystem or pathway that their identifiers have in BiGG, VMH, KEGG or MetaCyc, so a group may be only a fragment of its pathway.

1. Lysine oxygenase, EC 1.13.12.2
   L-Lysine + O2 => CO2 + H+ + H2O + 5-Aminopentanamide  (cytosol)

2. APENTAMAH, EC 3.5.1.30
   H2O + 5-Aminopentanamide => 5-Aminopentanoate + Ammonia  (cytosol)

3. 5-aminopentanoate:2-oxoglutarate aminotransferase, EC 2.6.1.48
   2-Oxoglutarate + 5-Aminopentanoate <=> L-Glutamate + 5-Oxopentanoate  (cytosol)

4. Glutarate-semialdehyde:NAD+ oxidoreductase, EC 1.2.1.20
   H2O + NAD+ + 5-Oxopentanoate => 2 H+ + NADH + Glutarate  (cytosol)
   Genes: WP_086937998.1 or WP_086939926.1

5. Glutaryl-CoA synthetase, EC 6.2.1.6
   ATP + CoA + Glutarate => ADP + Phosphate + Glutaryl-CoA  (cytosol)
   Genes: WP_086940792.1

6. Glutaryl-CoA dehydrogenase (citosol), EC 1.3.99.7
   FAD + H+ + Glutaryl-CoA => Crotonoyl-CoA + CO2 + FADH2  (cytosol)

Subsystem: Lysine metabolism